Glycerolipid metabolism in Pseudonocardia oroxyli CGMCC 4 3143
Subsystem of EMBL GEMs Pseudonocardia oroxyli CGMCC 4 3143, a genome-scale metabolic model of Pseudonocardia oroxyli CGMCC 4 3143. It holds 4 reactions and 7 genes.
The model file names no subsystems; reactions are grouped by the subsystem or pathway that their identifiers have in BiGG, VMH, KEGG or MetaCyc, so a group may be only a fragment of its pathway.

- D-Glyceraldehyde + H+ + NADPH => Glycerol + NADP+ in the cytosol. Alcohol dehydrogenase  glycerol  NADP (EC 1.1.1.72), encoded by WP_093086003.1.
- Glycerol => H2O + 3-Hydroxypropanal in the cytosol. Glycerol dehydratase (EC 4.2.1.30), encoded by WP_093082154.1 and WP_093082158.1 and WP_093082163.1.
- ATP + Dihydroxyacetone => ADP + Dihydroxyacetone phosphate + H+ in the cytosol. Dihydroxyacetone kinase (EC 2.7.1.29), encoded by WP_093082202.1.
- D-Glyceraldehyde + H2O + NAD+ => (R)-Glycerate + 2 H+ + NADH in the cytosol. D-Glyceraldehyde dehydrogenase (EC 1.2.1.3), encoded by WP_093083093.1 or WP_093087679.1.

Genes: WP_093086003.1, WP_093082202.1, WP_093083093.1, WP_093087679.1, WP_093082154.1, WP_093082158.1, WP_093082163.1